Organism: Parerythrobacter jejuensis. Proteins placed by automatic annotation (unreviewed entries).

Member: L-erythrulose-1-phosphate isomerase (EC 5.3.1.33). Genes: tpiA (GRI94_11415, A0A845AVB1)
  L-erythrulose 1-phosphate = D-erythrulose 4-phosphate [RHEA:49588]

Pathway: erythritol degradation (carbohydrate metabolism) in Parerythrobacter jejuensis.
